EMBL GEMs Prochlorococcus marinus str MIT 9312: Threonine and Lysine Metabolism
Organism: Prochlorococcus marinus str MIT 9312
10 reactions and 9 genes.
The model file names no subsystems; reactions are grouped by the subsystem or pathway that their identifiers have in BiGG, VMH, KEGG or MetaCyc, so a group may be only a fragment of its pathway.

- L-Aspartate + ATP <-> 4-Phospho-L-aspartate + ADP in the cytosol. Aspartate kinase (EC 2.7.2.4), encoded by WP_011377282.1.
- L-Aspartate 4-semialdehyde + Pyruvate -> 2,3-Dihydrodipicolinate + H+ + 2 H2O in the cytosol. Dihydrodipicolinate synthase, encoded by WP_011377287.1.
- 2,3-Dihydrodipicolinate + H+ + NADPH -> NADP+ + 2,3,4,5-Tetrahydrodipicolinate in the cytosol. Dihydrodipicolinate reductase (NADPH) (EC 1.3.1.26), encoded by WP_011376520.1.
- H2O + Succinyl-CoA + 2,3,4,5-Tetrahydrodipicolinate -> CoA + N-Succinyl-2-L-amino-6-oxoheptanedioate in the cytosol. Tetrahydrodipicolinate succinylase (EC 2.3.1.117), encoded by WP_011376843.1.
- ATP + L-Homoserine -> ADP + H+ + O-Phospho-L-homoserine in the cytosol. Homoserine kinase (EC 2.7.1.39), encoded by WP_011376151.1.
- H2O + O-Phospho-L-homoserine -> Phosphate + L-Threonine in the cytosol. Threonine synthase (EC 4.2.3.1), encoded by WP_011377351.1.
- H2O + N-Succinyl-LL-2,6-diaminoheptanedioate -> LL-2,6-Diaminoheptanedioate + Succinate in the cytosol. Succinyl-diaminopimelate desuccinylase (EC 3.5.1.18), no gene assigned.
- LL-2,6-Diaminoheptanedioate <-> Meso-2,6-Diaminoheptanedioate in the cytosol. Diaminopimelate epimerase (EC 5.1.1.7), encoded by WP_011376466.1.
- Meso-2,6-Diaminoheptanedioate + H+ -> CO2 + L-Lysine in the cytosol. Diaminopimelate decarboxylase (EC 4.1.1.20), encoded by WP_011376651.1.
- H+ + L-Lysine -> 1,5-Diaminopentane + CO2 in the cytosol. Lysine decarboxylase (EC 4.1.1.18), encoded by WP_011376645.1.